# Protein biosynthesis > ribosome biogenesis > rRNA biosynthesis > rRNA transcription > rDNA transcriptional regulator (NOF1)

Organism: Hordeum vulgare
Source: MapMan bin assignment (PLAZA 5.0)

Genes assigned to this bin (1):
- Horvu_MOREX_5H01G704000

Identifier: 17.1.1.1.2
Parent bin: Protein biosynthesis > ribosome biogenesis > rRNA biosynthesis > rRNA transcription
